Porphyrin metabolism - Mahella australiensis
KEGG pathway mas00860
Organism: Mahella australiensis (Prokaryotes > Bacteria > Clostridia > Mahella)
Projected from a reference pathway through KEGG orthologs, so not all of it need apply to this organism.
Class: Metabolism > Metabolism of cofactors and vitamins

[Cobalamin biosynthesis, cobyrinate a,c-diamide => cobalamin (module M00122, complete in this genome)]
(1) Cob(II)yrinate a,c diamide => Adenosyl cobyrinate a,c diamide. 2 ATP + 2 Cob(II)yrinate a,c diamide + [Reduced NADPH---hemoprotein reductase] <=> 2 Triphosphate + 2 Adenosyl cobyrinate a,c diamide + [Oxidized NADPH---hemoprotein reductase] (R12184, EC 2.5.1.17). Catalysed by cob(I)alamin adenosyltransferase: Mahau_1399.
(2) Adenosyl cobyrinate a,c diamide => Adenosyl cobyrinate hexaamide. Adenosyl cobyrinate a,c diamide + 4 L-Glutamine + 4 ATP + 4 H2O <=> Adenosyl cobyrinate hexaamide + 4 L-Glutamate + 4 Orthophosphate + 4 ADP (R05225, EC 6.3.5.10). Catalysed by adenosylcobyric acid synthase: Mahau_0756.
(3) Adenosyl cobyrinate hexaamide => Adenosyl cobinamide. ATP + Adenosyl cobyrinate hexaamide + (R)-1-Aminopropan-2-ol <=> ADP + Orthophosphate + Adenosyl cobinamide (R07302, EC 6.3.1.10). Catalysed by adenosylcobinamide-phosphate synthase: Mahau_0757.
(4) Adenosyl cobinamide => Adenosyl cobinamide phosphate. Adenosyl cobinamide + ATP <=> Adenosyl cobinamide phosphate + ADP (R05221, EC 2.7.1.156). Catalysed by adenosylcobinamide kinase / adenosylcobinamide-phosphate guanylyltransferase: Mahau_1099. Alternatively: Adenosyl cobinamide + GTP <=> Adenosyl cobinamide phosphate + GDP (R06558, EC 2.7.1.156). Catalysed by adenosylcobinamide kinase / adenosylcobinamide-phosphate guanylyltransferase: Mahau_1099.
- Alternative to steps 3-4: Adenosyl cobyrinate hexaamide => Adenosyl cobinamide phosphate. Adenosyl cobyrinate hexaamide + D-1-Aminopropan-2-ol O-phosphate + ATP <=> Adenosyl cobinamide phosphate + ADP + Orthophosphate (R06529, EC 6.3.1.10). Catalysed by adenosylcobinamide-phosphate synthase: Mahau_0757.
(5) Adenosyl cobinamide phosphate => Adenosine-GDP-cobinamide. Adenosyl cobinamide phosphate + GTP <=> Adenosine-GDP-cobinamide + Diphosphate (R05222, EC 2.7.7.62). Catalysed by adenosylcobinamide kinase / adenosylcobinamide-phosphate guanylyltransferase: Mahau_1099.
(6) New starting compound: Dimethylbenzimidazole => N1-(5-Phospho-alpha-D-ribosyl)-5,6-dimethylbenzimidazole. Nicotinate D-ribonucleotide + Dimethylbenzimidazole <=> Nicotinate + N1-(5-Phospho-alpha-D-ribosyl)-5,6-dimethylbenzimidazole + H+ (R04148, EC 2.4.2.21). Catalysed by nicotinate-nucleotide--dimethylbenzimidazole phosphoribosyltransferase: Mahau_1080.
(7) N1-(5-Phospho-alpha-D-ribosyl)-5,6-dimethylbenzimidazole => alpha-Ribazole. N1-(5-Phospho-alpha-D-ribosyl)-5,6-dimethylbenzimidazole + H2O <=> alpha-Ribazole + Orthophosphate (R04594, EC 3.1.3.73). Catalysed by alpha-ribazole phosphatase: Mahau_0214.
(8) Adenosine-GDP-cobinamide + alpha-Ribazole => Cobamide coenzyme. Cobamide coenzyme + GMP <=> Adenosine-GDP-cobinamide + alpha-Ribazole (R05223, EC 2.7.8.26). Catalysed by adenosylcobinamide-GDP ribazoletransferase: Mahau_1100.

[Siroheme biosynthesis, glutamyl-tRNA => siroheme (module M00846, complete in this genome)]
(1) L-Glutamyl-tRNA(Glu) => (S)-4-Amino-5-oxopentanoate. L-Glutamyl-tRNA(Glu) + NADPH + H+ <=> (S)-4-Amino-5-oxopentanoate + tRNA(Glu) + NADP+ (R04109, EC 1.2.1.70). Catalysed by glutamyl-tRNA reductase: Mahau_1237.
(2) (S)-4-Amino-5-oxopentanoate => 5-Aminolevulinate. 5-Aminolevulinate <=> (S)-4-Amino-5-oxopentanoate (R02272, EC 5.4.3.8). Catalysed by glutamate-1-semialdehyde 2,1-aminomutase: Mahau_1242.
(3) 5-Aminolevulinate => Porphobilinogen. 2 5-Aminolevulinate <=> Porphobilinogen + 2 H2O (R00036, EC 4.2.1.24). Catalysed by porphobilinogen synthase: Mahau_1240.
(4) Porphobilinogen => Hydroxymethylbilane. 4 Porphobilinogen + H2O <=> Hydroxymethylbilane + 4 Ammonia (R00084, EC 2.5.1.61). Catalysed by hydroxymethylbilane synthase: Mahau_1238.
(5) Hydroxymethylbilane => Uroporphyrinogen III. Hydroxymethylbilane <=> Uroporphyrinogen III + H2O (R03165, EC 4.2.1.75). Catalysed by uroporphyrinogen III methyltransferase / synthase: Mahau_1239.
(6) Uroporphyrinogen III => Precorrin 2. 2 S-Adenosyl-L-methionine + Uroporphyrinogen III <=> 2 S-Adenosyl-L-homocysteine + Precorrin 2 (R03194, EC 2.1.1.107). Catalysed by uroporphyrinogen III methyltransferase / synthase: Mahau_1239.
(7) Precorrin 2 => Sirohydrochlorin. Precorrin 2 + NAD+ <=> Sirohydrochlorin + NADH + H+ (R03947, EC 1.3.1.76). Catalysed by precorrin-2 dehydrogenase: Mahau_1241.
(8) Sirohydrochlorin => Siroheme. Siroheme + 2 H+ <=> Fe2+ + Sirohydrochlorin (R02864, EC 4.99.1.4). Catalysed by sirohydrochlorin ferrochelatase: Mahau_1225.

[Cobalamin biosynthesis, anaerobic, uroporphyrinogen III => sirohydrochlorin => cobyrinate a,c-diamide (module M00924, partly present)]
(1) Uroporphyrinogen III => Precorrin 2. Reaction R03194 (Mahau_1239), as in step 6 of module M00846.
(2) Precorrin 2 => Sirohydrochlorin. Reaction R03947 (Mahau_1241), as in step 7 of module M00846.
(3) Sirohydrochlorin => Cobalt-sirohydrochlorin. Reaction R05807. No gene is listed for this step.
(4) Cobalt-sirohydrochlorin => Cobalt-factor III. Cobalt-sirohydrochlorin + S-Adenosyl-L-methionine <=> Cobalt-factor III + S-Adenosyl-L-homocysteine (R05808, EC 2.1.1.151). Catalysed by precorrin-2/cobalt-factor-2 C20-methyltransferase: Mahau_1233.
(5) Cobalt-factor III => Cobalt-precorrin 4. S-Adenosyl-L-methionine + Cobalt-factor III + Reduced acceptor <=> S-Adenosyl-L-homocysteine + Cobalt-precorrin 4 + Acceptor (R11580, EC 2.1.1.272). Catalysed by precorrin-3B C17-methyltransferase / cobalt-factor III methyltransferase: Mahau_1236.
(6) Cobalt-precorrin 4 => Cobalt-precorrin 5A. Cobalt-precorrin 4 + S-Adenosyl-L-methionine <=> Cobalt-precorrin 5A + S-Adenosyl-L-homocysteine (R05810, EC 2.1.1.271). Catalysed by precorrin-4/cobalt-precorrin-4 C11-methyltransferase: Mahau_1234.
(7) Cobalt-precorrin 5A => Cobalt-precorrin 5B. Cobalt-precorrin 5A + H2O <=> Cobalt-precorrin 5B + Acetaldehyde (R07772, EC 3.7.1.12). Catalysed by cobalt-precorrin 5A hydrolase: Mahau_1235.
(8) Cobalt-precorrin 5B => Cobalt-precorrin 6. Reaction R07773. No gene is listed for this step.
(9) Cobalt-precorrin 6 => Cobalt-dihydro-precorrin 6. Reaction R05812. No gene is listed for this step.
(10) Cobalt-dihydro-precorrin 6 => Cobalt-precorrin 7. Cobalt-dihydro-precorrin 6 + S-Adenosyl-L-methionine <=> Cobalt-precorrin 7 + S-Adenosyl-L-homocysteine + CO2 (R07774, EC 2.1.1.196). Catalysed by cobalt-precorrin-6B (C15)-methyltransferase: Mahau_1232.
(11) Cobalt-precorrin 7 => Cobalt-precorrin 8. Cobalt-precorrin 7 + S-Adenosyl-L-methionine <=> Cobalt-precorrin 8 + S-Adenosyl-L-homocysteine (R07775, EC 2.1.1.289). Catalysed by cobalt-precorrin-7 (C5)-methyltransferase: Mahau_1231.
(12) Cobalt-precorrin 8 <=> Cobyrinate (R05814, EC 5.4.99.60). Catalysed by precorrin-8X/cobalt-precorrin-8 methylmutase: Mahau_1226.
(13) Cobyrinate => Cob(II)yrinate a,c diamide. Cobyrinate + 2 L-Glutamine + 2 ATP + 2 H2O <=> Cob(II)yrinate a,c diamide + 2 L-Glutamate + 2 ADP + 2 Orthophosphate (R05815, EC 6.3.5.11). Catalysed by cobyrinic acid a,c-diamide synthase: Mahau_1224.

[Cobalamin biosynthesis, aerobic, uroporphyrinogen III => precorrin 2 => cobyrinate a,c-diamide (module M00925, partly present)]
(1) Uroporphyrinogen III => Precorrin 2. Reaction R03194 (Mahau_1239), as in step 6 of module M00846.
(2) Precorrin 2 => Precorrin 3A. S-Adenosyl-L-methionine + Precorrin 2 <=> S-Adenosyl-L-homocysteine + Precorrin 3A + H+ (R03948, EC 2.1.1.130). Catalysed by precorrin-2/cobalt-factor-2 C20-methyltransferase: Mahau_1233.
(3) Precorrin 3A => Precorrin 3B. Reaction R05217. No gene is listed for this step.
(4) Precorrin 3B => Precorrin 4. S-Adenosyl-L-methionine + Precorrin 3B <=> S-Adenosyl-L-homocysteine + Precorrin 4 (R05180, EC 2.1.1.131). Catalysed by precorrin-3B C17-methyltransferase / cobalt-factor III methyltransferase: Mahau_1236.
(5) Precorrin 4 => Precorrin 5. S-Adenosyl-L-methionine + Precorrin 4 <=> S-Adenosyl-L-homocysteine + Precorrin 5 (R05181, EC 2.1.1.133). Catalysed by precorrin-4/cobalt-precorrin-4 C11-methyltransferase: Mahau_1234.
(6) Precorrin 5 => Precorrin 6X. Reaction R05219. No gene is listed for this step.
(7) Precorrin 6X => Precorrin 6Y. Reaction R05150. No gene is listed for this step.
(8) Precorrin 6Y => Precorrin 8X. Reaction R05149. No gene is listed for this step.
(9) Precorrin 8X <=> Hydrogenobyrinate (R05177, EC 5.4.99.61). Catalysed by precorrin-8X/cobalt-precorrin-8 methylmutase: Mahau_1226.
(10) Hydrogenobyrinate => Hydrogenobyrinate a,c diamide. Hydrogenobyrinate + 2 L-Glutamine + 2 ATP + 2 H2O <=> Hydrogenobyrinate a,c diamide + 2 Orthophosphate + 2 L-Glutamate + 2 ADP (R05224, EC 6.3.5.9). Catalysed by cobyrinic acid a,c-diamide synthase: Mahau_1224.
(11) Hydrogenobyrinate a,c diamide => Cob(II)yrinate a,c diamide. Reaction R05227. No gene is listed for this step.

[Further reactions]
- Uroporphyrinogen III => Coproporphyrinogen III. Uroporphyrinogen III <=> Coproporphyrinogen III + 4 CO2 (R03197, EC 4.1.1.37). Catalysed by uroporphyrinogen decarboxylase: Mahau_1296, Mahau_0767, Mahau_1339, Mahau_2253, Mahau_0210, Mahau_1760, Mahau_2725.
- Cob(I)yrinate a,c diamide => Adenosyl cobyrinate a,c diamide. Cob(I)yrinate a,c diamide + ATP <=> Adenosyl cobyrinate a,c diamide + Triphosphate (R05220, EC 2.5.1.17). Catalysed by cob(I)alamin adenosyltransferase: Mahau_1399.
- Uroporphyrinogen I => Coproporphyrinogen I. Uroporphyrinogen I <=> Coproporphyrinogen I + 4 CO2 (R04972, EC 4.1.1.37). Catalysed by uroporphyrinogen decarboxylase: Mahau_1296, Mahau_0767, Mahau_1339, Mahau_2253, Mahau_0210, Mahau_1760, Mahau_2725.
- Cob(I)alamin => Cobamide coenzyme. ATP + Cob(I)alamin <=> Triphosphate + Cobamide coenzyme (R01492, EC 2.5.1.17). Catalysed by cob(I)alamin adenosyltransferase: Mahau_1399.
- L-Threonine => L-Threonine O-3-phosphate. L-Threonine + ATP <=> L-Threonine O-3-phosphate + ADP (R06531, EC 2.7.1.177). Catalysed by L-threonine kinase: Mahau_0759.
- L-Threonine O-3-phosphate => D-1-Aminopropan-2-ol O-phosphate. L-Threonine O-3-phosphate <=> D-1-Aminopropan-2-ol O-phosphate + CO2 (R06530, EC 4.1.1.81). Catalysed by threonine-phosphate decarboxylase: Mahau_0758.
- Cobinamide => Adenosyl cobinamide. ATP + Cobinamide <=> Triphosphate + Adenosyl cobinamide (R07268, EC 2.5.1.17). Catalysed by cob(I)alamin adenosyltransferase: Mahau_1399.

[Modules complete in this genome]
- Cobalamin biosynthesis, cobyrinate a,c-diamide => cobalamin (M00122)
- Siroheme biosynthesis, glutamyl-tRNA => siroheme (M00846)
